Gluconeogenesis in Daejeonella lutea

Class: Carbohydrate biosynthesis. Proteins placed by automatic annotation (unreviewed entries).

Member: glucose-6-phosphate isomerase (EC 5.3.1.9). Genes: pgi (SAMN05661099_2115, A0A1T5D1Z7)
  alpha-D-glucose 6-phosphate = beta-D-fructose 6-phosphate [RHEA:11816]
Member: triose-phosphate isomerase (EC 5.3.1.1). Genes: tpiA (SAMN05661099_1393, A0A1T5B8H2)
  D-glyceraldehyde 3-phosphate = dihydroxyacetone phosphate [RHEA:18585]
Member: phosphoenolpyruvate carboxykinase (ATP) (EC 4.1.1.49). Genes: pckA (SAMN05661099_3508, A0A1T5F835)
  oxaloacetate + ATP = phosphoenolpyruvate + ADP + CO2 [RHEA:18617]
